Pathway: Biosynthesis of unsaturated fatty acids - Azospirillum oryzae
KEGG pathway aoz01040
Organism: Azospirillum oryzae (Prokaryotes > Bacteria > Alphaproteobacteria > Azospirillum)
Genes are placed on KEGG's reference pathway by orthology. The organism may not use every step.
Only part of this genome's gene assignments is listed here.
Class: Metabolism > Lipid metabolism

Reactions:
Palmitoyl-CoA => Hexadecanoic acid. Palmitoyl-CoA + H2O <=> CoA + Hexadecanoic acid (R01274, EC 3.1.2.2, 3.1.2.-). Catalysed by acyl-CoA thioesterase I: HUE56_10240, HUE56_15390; acyl-CoA thioesterase: HUE56_18370.
